EMBL GEMs Stenotrophomonas acidaminiphila ZAC14D2 NAIMI4 2: Pyruvate metabolism
Organism: Stenotrophomonas acidaminiphila ZAC14D2 NAIMI4 2
12 reactions and 16 genes.
The model file names no subsystems; reactions are grouped by the subsystem or pathway that their identifiers have in BiGG, VMH, KEGG or MetaCyc, so a group may be only a fragment of its pathway.

1. Acetate kinase (ACKr), EC 2.7.2.15
   Acetate + ATP <=> Acetyl phosphate + ADP  (cytosol)
   Genes: WP_054666204.1 or WP_054666942.1 or WP_054668798.1

2. Phosphotransacetylase (PTAr), EC 2.3.1.8
   Acetyl-CoA + Phosphate <=> Acetyl phosphate + CoA  (cytosol)
   Genes: WP_054667833.1

3. Acetyl-CoA synthetase (ACS), EC 6.2.1.1
   Acetate + ATP + CoA => Acetyl-CoA + AMP + Diphosphate  (cytosol)
   Genes: WP_054668421.1

4. Succinyl-CoA:acetate CoA transferase (SUCOAACTr), EC 2.8.3.18
   Acetate + Succinyl-CoA <=> Acetyl-CoA + Succinate  (cytosol)
   Genes: WP_054667733.1

5. Aldose reductase (acetol) (ALR3)
   Acetol + H+ + NADPH => (S)-Propane-1,2-diol + NADP+  (cytosol)

6. D-Lactaldehyde NAD+ oxidoreductase (glutathione-formylating) (LALDO)
   Reduced glutathione + D-Lactaldehyde + NAD+ <=> H+ + (R)-S-Lactoylglutathione + NADH  (cytosol)
   Genes: WP_054663042.1

7. D-lactate dehydrogenase (LDH_D), EC 1.1.1.28
   D-Lactate + NAD+ <=> H+ + NADH + Pyruvate  (cytosol)
   Genes: WP_054668170.1

8. Pyruvate flavodoxin oxidoreductase (PFOR), EC 1.2.7.-, 1.2.7.1
   CoA + H+ + Pyruvate + Flavodoxin (oxidized) - obsolete => Acetyl-CoA + CO2 + Flavodoxin (reduced) - obsolete  (cytosol)
   Genes: (WP_054662948.1 and WP_054665181.1) or (WP_054662948.1 and WP_054666563.1)

9. Sodium transport out via ABC system (NAabcO), EC 3.6.3.15, 3.6.3.7
   ATP [cytosol] + H2O [cytosol] + Sodium [cytosol] => ADP [cytosol] + H+ [cytosol] + Phosphate [cytosol] + Sodium [extracellular space]
   Genes: WP_054668273.1 and WP_054668275.1

10. Oxaloacetate decarboxylase (OAADC), EC 4.1.1.3
   H+ + Oxaloacetate => CO2 + Pyruvate  (cytosol)
   Genes: WP_054661277.1

11. Alcohol dehydrogenase  reverse rxn  acetaldehyde   ethanol (ALCD2ir), EC 1.1.1.71
   Acetaldehyde + H+ + NADH => Ethanol + NAD+  (cytosol)
   Genes: adhP or WP_054667035.1

12. Alcohol dehydrogenase (ethanol) (ALCD2x), EC 1.1.1.71
   Ethanol + NAD+ <=> Acetaldehyde + H+ + NADH  (cytosol)
   Genes: adhP or WP_054663042.1 or WP_054667035.1

Genes: WP_054666204.1, WP_054666942.1, WP_054668798.1, WP_054668421.1, adhP, WP_054667035.1, WP_054663042.1, WP_054668170.1, WP_054668273.1, WP_054668275.1, WP_054661277.1, WP_054662948.1, WP_054665181.1, WP_054666563.1, WP_054667833.1, WP_054667733.1